PpGpp biosynthesis in Nonomuraea solani

Class: Purine metabolism. Proteins placed by automatic annotation (unreviewed entries).

Sub-pathway: ppGpp from GTP
Step 1 of 2: GTP diphosphokinase (EC 2.7.6.5). Genes: SAMN05444920_10791 (A0A1H6E0L5)
  GTP + ATP = guanosine 3'-diphosphate 5'-triphosphate + AMP [RHEA:22088]
